Organism: Faecalicoccus pleomorphus. Proteins placed by automatic annotation (unreviewed entries).

Sub-pathway: UDP from UMP (UMPK route)
Step 1 of 1: UMP kinase (EC 2.7.4.22). Genes: pyrH (NCTC11087_00665, A0A380LKJ5)
  UMP + ATP = UDP + ADP [RHEA:24400]

Sub-pathway: CTP from UDP
Step 2 of 2: CTP synthase (glutamine hydrolyzing) (EC 6.3.4.2). Genes: pyrG (NCTC11087_00421, A0A380LJY9)
  UTP + L-glutamine + ATP + H2O = CTP + L-glutamate + ADP + phosphate + 2 H(+) [RHEA:26426]
  UTP + NH4(+) + ATP = CTP + ADP + phosphate + 2 H(+) [RHEA:16597]
  L-glutamine + H2O = L-glutamate + NH4(+) [RHEA:15889]

Pathway: CTP biosynthesis via de novo pathway (pyrimidine metabolism) in Faecalicoccus pleomorphus.
